Organism: Arenimonas composti TR7-09 = DSM 18010. Proteins placed by automatic annotation (unreviewed entries).

Sub-pathway: L-tryptophan from chorismate
Step 1 of 5: anthranilate synthase (EC 4.1.3.27). Genes: trpE (P873_03640, A0A091BHY8)
  chorismate + L-glutamine = anthranilate + pyruvate + L-glutamate + H(+) [RHEA:21732]
Step 2 of 5: anthranilate phosphoribosyltransferase (EC 2.4.2.18). Genes: trpD (P873_03600, A0A091BF78)
  N-(5-phospho-beta-D-ribosyl)anthranilate + diphosphate = 5-phospho-alpha-D-ribose 1-diphosphate + anthranilate [RHEA:11768]
Step 3 of 5: phosphoribosylanthranilate isomerase (EC 5.3.1.24). Genes: trpF (P873_09335, A0A091BZF6)
  N-(5-phospho-beta-D-ribosyl)anthranilate = 1-(2-carboxyphenylamino)-1-deoxy-D-ribulose 5-phosphate [RHEA:21540]
Step 4 of 5: indole-3-glycerol-phosphate synthase (EC 4.1.1.48). Genes: trpC (P873_03590, A0A091BHX8)
  1-(2-carboxyphenylamino)-1-deoxy-D-ribulose 5-phosphate + H(+) = (1S,2R)-1-C-(indol-3-yl)glycerol 3-phosphate + CO2 + H2O [RHEA:23476]
Step 5 of 5: tryptophan synthase (EC 4.2.1.20). Genes: trpB (P873_09340, A0A091BDC6), trpA (P873_09345, A0A091BDY1)
  (1S,2R)-1-C-(indol-3-yl)glycerol 3-phosphate + L-serine = D-glyceraldehyde 3-phosphate + L-tryptophan + H2O [RHEA:10532]

Pathway: L-tryptophan biosynthesis (amino-acid biosynthesis) in Arenimonas composti TR7-09 = DSM 18010.
